Phenylalanine, tyrosine and tryptophan biosynthesis in Thermoanaerobacterium saccharolyticum (strain DSM 8691 / JW/SL-YS485)
Subsystem of Path2Models BMID000000142116, a genome-scale metabolic model of Thermoanaerobacterium saccharolyticum (strain DSM 8691 / JW/SL-YS485). It holds 29 reactions and 20 genes.
The model assigns no subsystems; reactions are grouped by the KEGG pathway of their KEGG reaction, so a group may be only a fragment of its pathway. Arrows are two-way because the pipeline did not curate directions.

- H2O + D-glyceraldehyde 3-phosphate + L-tryptophan zwitterion <-> L-serine + (1S,2R)-1-C-(indol-3-yl)glycerol 3-phosphate(2-) in the intracellular. L-serine hydro-lyase [adding 1-C-(indol-3-yl)glycerol 3-phosphate; L-tryptophan and glyceraldehyde-3-phosphate-forming] (EC 4.2.1.20), encoded by Tsac_2009 or Tsac_2010. KEGG R02722.
- indole + D-glyceraldehyde 3-phosphate <-> (1S,2R)-1-C-(indol-3-yl)glycerol 3-phosphate(2-) in the intracellular. (1S,2R)-1-C-(indol-3-yl)glycerol 3-phosphate D-glyceraldehyde-3-phosphate-lyase (EC 4.1.2.8, 4.2.1.20), encoded by Tsac_2009. KEGG R02340.
- H(+) + 1-(2-carboxylatophenylamino)-1-deoxy-D-ribulose 5-phosphate(3-) <-> CO(2) + H2O + (1S,2R)-1-C-(indol-3-yl)glycerol 3-phosphate(2-) in the intracellular. 1-(2-Carboxyphenylamino)-1-deoxy-D-ribulose-5-phosphate carboxy-lyase(cyclizing) (EC 4.1.1.48), encoded by Tsac_2012. KEGG R03508.
- H(+) + prephenate <-> CO(2) + H2O + keto-phenylpyruvate in the intracellular. prephenate hydro-lyase (decarboxylating; phenylpyruvate-forming) (EC 1.3.1.12, 4.2.1.51, 4.2.1.91), encoded by Tsac_1617. KEGG R01373.
- H(+) + L-arogenate(1-) <-> CO(2) + H2O + L-phenylalanine in the intracellular. L-arogenate hydro-lyase (decarboxylating; L-phenylalanine-forming) (EC 4.2.1.51, 4.2.1.91), encoded by Tsac_1617. KEGG R00691.
- prephenate + NAD(+) <-> NADH(2-) + CO(2) + 3-(4-hydroxyphenyl)pyruvate in the intracellular. Prephenate:NAD+ oxidoreductase(decarboxylating) (EC 1.3.1.12, 1.3.1.43, 1.3.1.52), encoded by Tsac_1619. KEGG R01728.
- 2-oxoglutarate + L-tyrosine zwitterion <-> 3-(4-hydroxyphenyl)pyruvate + L-glutamate in the intracellular. L-tyrosine:2-oxoglutarate aminotransferase (EC 2.6.1.1, 2.6.1.5, 2.6.1.57, 2.6.1.9), encoded by Tsac_1857 or Tsac_1177. KEGG R00734.
- CO(2) + 3-(4-hydroxyphenyl)pyruvate + NADPH <-> NADP(+) + prephenate in the intracellular. Prephenate:NADP+ oxidoreductase(decarboxylating) (EC 1.3.1.13, 1.3.1.43), encoded by Tsac_1619. KEGG R01730.
- H(+) + NADPH + 3-Dehydroshikimate <-> NADP(+) + shikimate in the intracellular. Shikimate:NADP+ 3-oxidoreductase (EC 1.1.1.25, 1.1.1.282), encoded by Tsac_1959. KEGG R02413.
- H(+) + 3-phosphoshikimate + ADP <-> ATP + shikimate in the intracellular. ATP:shikimate 3-phosphotransferase (EC 2.7.1.71), encoded by Tsac_1945. KEGG R02412.
- 3-Dehydroshikimate + pyrroloquinoline quinol(3-) <-> pyrroloquinoline quinone + shikimate in the intracellular. Shikimate:pyrroloquinoline-quinone 3-oxidoreductase (EC 1.1.5.8, 1.1.99.25), encoded by Tsac_1959. KEGG R02415.
- H(+) + NADH(2-) + 3-Dehydroshikimate <-> shikimate + NAD(+) in the intracellular. shikimate:NAD+ 3-oxidoreductase (EC 1.1.1.-, 1.1.1.25, 1.1.1.282), encoded by Tsac_1959. KEGG R06847.
- H2O + NAD(+) + L-phenylalanine <-> H(+) + NADH(2-) + NH4(+) + keto-phenylpyruvate in the intracellular. L-phenylalanine:NAD+ oxidoreductase (deaminating) (EC 1.4.1.20, 1.4.1.9), encoded by Tsac_1177 or Tsac_1857. KEGG R00688.
- H(+) + anthranilate + H2O + pyruvate <-> NH4(+) + chorismate(2-) in the intracellular. chorismate pyruvate-lyase (amino-accepting; anthranilate-forming) (EC 4.1.3.27), encoded by Tsac_2014 or Tsac_2015. KEGG R00985.
- chorismate(2-) + phosphate <-> 5-O-(1-carboxylatovinyl)-3-phosphonatoshikimate in the intracellular. 5-O-(1-Carboxyvinyl)-3-phosphoshikimate phosphate-lyase (chorismate-forming) (EC 4.2.3.5), encoded by Tsac_2201. KEGG R01714.
- 3-phosphoshikimate + phosphoenolpyruvate <-> 5-O-(1-carboxylatovinyl)-3-phosphonatoshikimate + phosphate in the intracellular. Phosphoenolpyruvate:3-phosphoshikimate 5-O-(1-carboxyvinyl)-transferase (EC 2.5.1.19), encoded by Tsac_1620. KEGG R03460.
- H(+) + anthranilate + pyruvate + L-glutamate <-> chorismate(2-) + L-glutamine zwitterion in the intracellular. Chorismate pyruvate-lyase (amino-accepting) (EC 4.1.3.27), encoded by Tsac_2014 or Tsac_2015. KEGG R00986.
- chorismate(2-) <-> prephenate in the intracellular. Chorismate pyruvatemutase (EC 5.4.99.5), encoded by Tsac_0377. KEGG R01715.
- H2O + dioxygen + L-phenylalanine <-> NH4(+) + keto-phenylpyruvate + hydrogen peroxide in the intracellular. L-Phenylalanine:oxygen oxidoreductase (deaminating) (EC 1.4.3.2), encoded by Tsac_1177 or Tsac_1857. KEGG R00689.
- H(+) + H2O + dioxygen + L-tyrosine zwitterion <-> H(+) + NH4(+) + 3-(4-hydroxyphenyl)pyruvate + hydrogen peroxide in the intracellular. L-Tyrosine:oxygen oxidoreductase (deaminating) (EC 1.4.3.2), encoded by Tsac_1177 or Tsac_1857. KEGG R00729.
- pyruvate + L-tyrosine zwitterion <-> 3-(4-hydroxyphenyl)pyruvate + L-alanine zwitterion in the intracellular. L-tyrosine:pyruvate aminotransferase (EC 2.6.1.58), encoded by Tsac_1177 or Tsac_1857. KEGG R09254.
- pyruvate + L-phenylalanine <-> keto-phenylpyruvate + L-alanine zwitterion in the intracellular. L-phenylalanine:pyruvate aminotransferase (EC 2.6.1.58), encoded by Tsac_1177 or Tsac_1857. KEGG R00692.
- 2-oxoglutarate + L-phenylalanine <-> keto-phenylpyruvate + L-glutamate in the intracellular. L-Phenylalanine:2-oxoglutarate aminotransferase (EC 2.6.1.1, 2.6.1.24, 2.6.1.42, 2.6.1.5, 2.6.1.57, 2.6.1.58, 2.6.1.60, 2.6.1.7, 2.6.1.9), encoded by Tsac_1177 or Tsac_1857. KEGG R00694.
- H2O + L-tryptophan zwitterion <-> indole + L-serine in the intracellular. L-serine hydro-lyase (adding indole; L-tryptophan-forming) (EC 4.2.1.122, 4.2.1.20), encoded by Tsac_2010 or Tsac_2009. KEGG R00674.
- H2O + D-erythrose 4-phosphate(2-) + phosphoenolpyruvate <-> 7-phospho-2-dehydro-3-deoxy-D-arabino-heptonate + phosphate in the intracellular. Phosphoenolpyruvate:D-erythrose-4-phosphate C-(1-carboxyvinyl)transferase (phosphate hydrolysing, 2-carboxy-2-oxoethyl-forming) (EC 2.5.1.54, 4.1.2.15), encoded by Tsac_0235 or Tsac_1618. KEGG R01826.
- (-)-3-dehydroquinate + phosphate <-> 7-phospho-2-dehydro-3-deoxy-D-arabino-heptonate in the intracellular. 2-Dehydro-3-deoxy-D-arabino-heptonate 7-phosphate phosphate-lyase (cyclyzing) (EC 4.2.3.4, 4.6.1.3), encoded by Tsac_1616. KEGG R03083.
- anthranilate + 5-phosphoribosyl diphosphate <-> diphosphate(3-) + N-(5-phosphonato-beta-D-ribosyl)anthranilate in the intracellular. N-(5-Phospho-D-ribosyl)anthranilate:pyrophosphate phosphoribosyl-transferase (EC 2.4.2.18), encoded by Tsac_2013. KEGG R01073.
- N-(5-phosphonato-beta-D-ribosyl)anthranilate <-> 1-(2-carboxylatophenylamino)-1-deoxy-D-ribulose 5-phosphate(3-) in the intracellular. N-(5-Phospho-beta-D-ribosyl)anthranilate ketol-isomerase (EC 5.3.1.24), encoded by Tsac_2011. KEGG R03509.
- H2O + 3-Dehydroshikimate <-> (-)-3-dehydroquinate in the intracellular. 3-Dehydroquinate hydro-lyase (EC 4.2.1.10), encoded by Tsac_1942. KEGG R03084.

Genes: Tsac_2009, Tsac_2010, Tsac_1857, Tsac_1177, Tsac_0235, Tsac_1618, Tsac_2201, Tsac_2012, Tsac_2011, Tsac_2013, Tsac_2014, Tsac_2015, Tsac_0377, Tsac_1617, Tsac_1619, Tsac_1620, Tsac_1945, Tsac_1959, Tsac_1942, Tsac_1616